A KEGG organism pathway
Organism: Metallumcola ferriviriculae (Prokaryotes > Bacteria > Clostridia > Metallumcola)
Projected from a reference pathway through KEGG orthologs, so not all of it need apply to this organism.
Only part of this genome's gene assignments is listed here.

Genes
ligD (MFMK1_000039): bifunctional non-homologous end joining protein LigD [K01971; EC 6.5.1.1]
ligD (MFMK1_002063): bifunctional non-homologous end joining protein LigD [K01971; EC 6.5.1.1]

The pathway described above: Non-homologous end-joining - Metallumcola ferriviriculae
KEGG pathway dbc03450
Class: Genetic Information Processing > Replication and repair
